RNA biosynthesis > RNA polymerase II-dependent transcription > transcription co-activation > SAGA complex > HAT histone acetyltransferase module > component SGF29
Olea europaea, MapMan bin assignment (PLAZA 5.0)

Identifier: 15.3.4.3.1.4
Parent bin: RNA biosynthesis > RNA polymerase II-dependent transcription > transcription co-activation > SAGA complex > HAT histone acetyltransferase module

Genes assigned to this bin (4):
Oeu021199.1 Oeu033726.1 Oeu035801.2 Oeu043035.1
